Pathway: C5-Branched dibasic acid metabolism - Desulfovibrio sp. G11
KEGG pathway def00660
Organism: Desulfovibrio sp. G11 (Prokaryotes > Bacteria > Thermodesulfobacteriota > Desulfovibrio)
Derived from the reference map by orthology, which does not show that the pathway is active here.
Class: Metabolism > Carbohydrate metabolism

Isoleucine biosynthesis, pyruvate => 2-oxobutanoate (module M00535, partly present)
Step 1: Pyruvate => (R)-2-Methylmalate. Reaction R07399. No gene is listed for this step.
Step 2: (R)-2-Methylmalate <=> 2-Methylmaleate. (R)-2-Methylmalate <=> 2-Methylmaleate + H2O (R03896, EC 4.2.1.35). Catalysed by 3-isopropylmalate/(R)-2-methylmalate dehydratase large subunit: CNY67_11850; 3-isopropylmalate/(R)-2-methylmalate dehydratase small subunit: leuD (CNY67_11845).
Step 3: 2-Methylmaleate <=> D-erythro-3-Methylmalate. 2-Methylmaleate + H2O <=> D-erythro-3-Methylmalate (R03898, EC 4.2.1.35). Catalysed by 3-isopropylmalate/(R)-2-methylmalate dehydratase large subunit: CNY67_11850; 3-isopropylmalate/(R)-2-methylmalate dehydratase small subunit: leuD.
Step 4: D-erythro-3-Methylmalate <=> 2-Oxobutanoate. 2-Oxobutanoate + CO2 + NADH + H+ <=> D-erythro-3-Methylmalate + NAD+ (R00994, EC 1.1.1.85). Catalysed by 3-isopropylmalate dehydrogenase: leuB (CNY67_11835).

Further reactions
* Pyruvate => (S)-2-Acetolactate. (S)-2-Acetolactate + CO2 <=> 2 Pyruvate (R00226, EC 2.2.1.6). Catalysed by acetolactate synthase I/II/III large subunit: ilvB (CNY67_02680), CNY67_09320; acetolactate synthase I/III small subunit: CNY67_02675.
